Pathway: Pantothenate and CoA biosynthesis - Streptomyces cathayae
KEGG pathway scay00770
Organism: Streptomyces cathayae (Prokaryotes > Bacteria > Actinomycetota > Streptomyces)
Projected from a reference pathway through KEGG orthologs, so not all of it need apply to this organism.
Only part of this genome's gene assignments is listed here.
Class: Metabolism > Metabolism of cofactors and vitamins

Coenzyme A biosynthesis, pantothenate => CoA (module M00120, complete in this genome):
1. Pantothenate => D-4'-Phosphopantothenate. ATP + Pantothenate <=> ADP + D-4'-Phosphopantothenate (R03018, EC 2.7.1.33). Catalysed by type I pantothenate kinase: coaA (PYS65_14650).
2. D-4'-Phosphopantothenate => (R)-4'-Phosphopantothenoyl-L-cysteine. Reaction R04230 or R04231.
3. (R)-4'-Phosphopantothenoyl-L-cysteine => Pantetheine 4'-phosphate. Reaction R03269.
4. Pantetheine 4'-phosphate <=> Dephospho-CoA. ATP + Pantetheine 4'-phosphate <=> Diphosphate + Dephospho-CoA (R03035, EC 2.7.7.3). Catalysed by pantetheine-phosphate adenylyltransferase: coaD (PYS65_10590).
5. Dephospho-CoA => CoA. ATP + Dephospho-CoA <=> ADP + CoA (R00130, EC 2.7.1.24). Catalysed by dephospho-CoA kinase: coaE (PYS65_27445).

Pantothenate biosynthesis, 2-oxoisovalerate/spermine => pantothenate (module M00913, partly present):
1. 3-Methyl-2-oxobutanoic acid => 2-Dehydropantoate. 5,10-Methylenetetrahydrofolate + 3-Methyl-2-oxobutanoic acid + H2O <=> Tetrahydrofolate + 2-Dehydropantoate (R01226, EC 2.1.2.11). Catalysed by 3-methyl-2-oxobutanoate hydroxymethyltransferase: panB (PYS65_26165).
2. 2-Dehydropantoate <=> (R)-Pantoate. Reaction R02472.
3. New starting compound: Spermine => 3-Aminopropanal. Reaction R09076.
4. 3-Aminopropanal => beta-Alanine. 3-Aminopropanal + NAD+ + H2O <=> beta-Alanine + NADH + H+ (R00904, EC 1.2.1.3). Catalysed by aldehyde dehydrogenase (NAD+): PYS65_13820, PYS65_28885, PYS65_32155.
5. (R)-Pantoate + beta-Alanine => Pantothenate. ATP + (R)-Pantoate + beta-Alanine <=> AMP + Diphosphate + Pantothenate (R02473, EC 6.3.2.1). Catalysed by pantoate--beta-alanine ligase: panC (PYS65_15980).

Further reactions:
Pyruvate => (S)-2-Acetolactate. (S)-2-Acetolactate + CO2 <=> 2 Pyruvate (R00226, EC 2.2.1.6). Catalysed by acetolactate synthase I/III small subunit: ilvN (PYS65_10835).
(S)-2-Acetolactate => (R)-2,3-Dihydroxy-3-methylbutanoate. (R)-2,3-Dihydroxy-3-methylbutanoate + NADP+ <=> (S)-2-Acetolactate + NADPH + H+ (R04439, EC 1.1.1.86). Catalysed by ketol-acid reductoisomerase: ilvC (PYS65_10830).
(R)-2,3-Dihydroxy-3-methylbutanoate => 3-Methyl-2-oxobutanoic acid. (R)-2,3-Dihydroxy-3-methylbutanoate <=> 3-Methyl-2-oxobutanoic acid + H2O (R04441, EC 4.2.1.9). Catalysed by dihydroxy-acid dehydratase: ilvD (PYS65_15850).
5,6-Dihydrouracil => 3-Ureidopropionate. 5,6-Dihydrouracil + H2O <=> 3-Ureidopropionate (R02269, EC 3.5.2.2). Catalysed by dihydropyrimidinase: hydA (PYS65_05710).
Pantetheine => Pantetheine 4'-phosphate. ATP + Pantetheine <=> ADP + Pantetheine 4'-phosphate (R02971, EC 2.7.1.33). Catalysed by type I pantothenate kinase: coaA.
N-((R)-Pantothenoyl)-L-cysteine => (R)-4'-Phosphopantothenoyl-L-cysteine. ATP + N-((R)-Pantothenoyl)-L-cysteine <=> ADP + (R)-4'-Phosphopantothenoyl-L-cysteine (R04391, EC 2.7.1.33). Catalysed by type I pantothenate kinase: coaA.

Modules complete in this genome:
Valine/isoleucine biosynthesis, pyruvate => valine / 2-oxobutanoate => isoleucine (M00019)
Pantothenate biosynthesis, valine/L-aspartate => pantothenate (M00119)
Coenzyme A biosynthesis, pantothenate => CoA (M00120)
